Histidine metabolism - Campylobacter fetus subsp. venerealis 84-112
KEGG pathway cfz00340
Organism: Campylobacter fetus subsp. venerealis 84-112 (Prokaryotes > Bacteria > Campylobacterota > Campylobacter)
The steps and any description are KEGG's general ones. This genome's genes are matched to them by orthology.
Class: Metabolism > Amino acid metabolism

[Histidine biosynthesis, PRPP => histidine (module M00026, complete in this genome)]
Step 1: 5-Phospho-alpha-D-ribose 1-diphosphate <=> 1-(5-Phospho-D-ribosyl)-ATP. 1-(5-Phospho-D-ribosyl)-ATP + Diphosphate <=> ATP + 5-Phospho-alpha-D-ribose 1-diphosphate (R01071, EC 2.4.2.17). Catalysed by ATP phosphoribosyltransferase: CSG_8420.
Step 2: 1-(5-Phospho-D-ribosyl)-ATP => Phosphoribosyl-AMP. 1-(5-Phospho-D-ribosyl)-ATP + H2O <=> Phosphoribosyl-AMP + Diphosphate (R04035, EC 3.6.1.31). Catalysed by phosphoribosyl-AMP cyclohydrolase / phosphoribosyl-ATP pyrophosphohydrolase: CSG_3830.
Step 3: Phosphoribosyl-AMP => 5-(5-Phospho-D-ribosylaminoformimino)-1-(5-phosphoribosyl)-imidazole-4-carboxamide. Phosphoribosyl-AMP + H2O <=> 5-(5-Phospho-D-ribosylaminoformimino)-1-(5-phosphoribosyl)-imidazole-4-carboxamide (R04037, EC 3.5.4.19). Catalysed by phosphoribosyl-AMP cyclohydrolase / phosphoribosyl-ATP pyrophosphohydrolase: CSG_3830.
Step 4: 5-(5-Phospho-D-ribosylaminoformimino)-1-(5-phosphoribosyl)-imidazole-4-carboxamide <=> N-(5'-Phospho-D-1'-ribulosylformimino)-5-amino-1-(5''-phospho-D-ribosyl)-4-imidazolecarboxamide (R04640, EC 5.3.1.16). Catalysed by phosphoribosylformimino-5-aminoimidazole carboxamide ribotide isomerase: CSG_14900.
Step 5: N-(5'-Phospho-D-1'-ribulosylformimino)-5-amino-1-(5''-phospho-D-ribosyl)-4-imidazolecarboxamide => D-erythro-1-(Imidazol-4-yl)glycerol 3-phosphate. N-(5'-Phospho-D-1'-ribulosylformimino)-5-amino-1-(5''-phospho-D-ribosyl)-4-imidazolecarboxamide + L-Glutamine <=> D-erythro-1-(Imidazol-4-yl)glycerol 3-phosphate + 1-(5'-Phosphoribosyl)-5-amino-4-imidazolecarboxamide + L-Glutamate (R04558, EC 4.3.2.10). Catalysed by imidazole glycerol-phosphate synthase subunit HisF: CSG_19820; imidazole glycerol-phosphate synthase subunit HisH: CSG_14910.
Step 6: D-erythro-1-(Imidazol-4-yl)glycerol 3-phosphate => 3-(Imidazol-4-yl)-2-oxopropyl phosphate. D-erythro-1-(Imidazol-4-yl)glycerol 3-phosphate <=> 3-(Imidazol-4-yl)-2-oxopropyl phosphate + H2O (R03457, EC 4.2.1.19). Catalysed by imidazoleglycerol-phosphate dehydratase: CSG_8040.
Step 7: 3-(Imidazol-4-yl)-2-oxopropyl phosphate <=> L-Histidinol phosphate. L-Histidinol phosphate + 2-Oxoglutarate <=> 3-(Imidazol-4-yl)-2-oxopropyl phosphate + L-Glutamate (R03243, EC 2.6.1.9). Catalysed by histidinol-phosphate aminotransferase: CSG_3500.
Step 8: L-Histidinol phosphate => L-Histidinol. L-Histidinol phosphate + H2O <=> L-Histidinol + Orthophosphate (R03013, EC 3.1.3.15). Catalysed by histidinol-phosphatase (PHP family): CSG_9420.
Step 9: L-Histidinol => L-Histidinal. L-Histidinol + NAD+ <=> L-Histidinal + NADH + H+ (R03012, EC 1.1.1.23). Catalysed by histidinol dehydrogenase: CSG_1650.
Step 10: L-Histidinal => L-Histidine. L-Histidinal + H2O + NAD+ <=> L-Histidine + NADH + H+ (R01163, EC 1.1.1.23). Catalysed by histidinol dehydrogenase: CSG_1650.

[Further reactions]
  L-Histidine => Urocanate. L-Histidine <=> Urocanate + Ammonia (R01168, EC 4.3.1.3). Catalysed by histidine ammonia-lyase: CSG_1360.

[Modules complete in this genome]
  Histidine biosynthesis, PRPP => histidine (M00026)
